Purine nucleoside salvage in Humidesulfovibrio mexicanus

Class: Purine metabolism. Proteins placed by automatic annotation (unreviewed entries).

Member: purine-nucleoside phosphorylase (EC 2.4.2.1). Genes: SAMN04488503_0013 (A0A239CYA9)
  a purine D-ribonucleoside + phosphate = a purine nucleobase + alpha-D-ribose 1-phosphate [RHEA:19805]
Other members. Genes: SAMN04488503_0474 (A0A238XW91)
